Tetrahydrofolate interconversion in Etheostoma spectabile

Class: One-carbon metabolism. Proteins placed by automatic annotation (unreviewed entries).

Member: methenyltetrahydrofolate cyclohydrolase (EC 3.5.4.9); formate--tetrahydrofolate ligase (EC 6.3.4.3). Genes: FQN60_009074 (A0A5J5CKS1)
  (6R)-5,10-methenyltetrahydrofolate + H2O = (6R)-10-formyltetrahydrofolate + H(+) [RHEA:23700]
  (6S)-5,6,7,8-tetrahydrofolate + formate + ATP = (6R)-10-formyltetrahydrofolate + ADP + phosphate [RHEA:20221]
Other members. Genes: FQN60_002175 (A0A5J5D993)
